Metabolism of xenobiotics by cytochrome P450 in Thalassovita mangrovi
Subsystem of 2692236.3 (emmamglass/ProbioticsAndWomensHealth), a genome-scale metabolic model of Thalassovita mangrovi. It holds 24 reactions and 25 genes.
The model file names no subsystems; reactions are grouped by the subsystem or pathway that their identifiers have in BiGG, VMH, KEGG or MetaCyc, so a group may be only a fragment of its pathway.
Identifiers like tgl:HFZ77_00380 are KEGG genes, often of other species, which seem to stand in for this genome's matching genes.

- 2,3-Epoxyaflatoxin B1 + GSH <=> Aflatoxin B1exo-8,9-epoxide-GSH in the cytosol. glutathione-S-transferase (EC 2.5.1.18), encoded by tgl:HFZ77_00380 or mrm:A7982_02346 or tgl:HFZ77_09380 or rid:RIdsm_00081 or hsi:BOX17_13615 or hoh:Hoch_1299 or abs:AZOBR_p1130155 or rsm:CMR15_20106 or bbro:BAU06_03300 or tom:BWR18_03155 or sjp:SJA_C1-19860 or tgl:HFZ77_08620 or app:CAP2UW1_3233 or tgl:HFZ77_00680 or tgl:HFZ77_11155 or rei:IE4771_CH02449 or tgl:HFZ77_12745 or rbd:ALSL_1589.
- 2,2-Dichlorooxirane + GSH <=> 2-(S-Glutathionyl)acetyl chloride + Cl- + H+ in the cytosol. 1,1-Dichloroethylene-Epoxide:Glutathione S-(Chloroepoxyethyl)Transferase [2-(S-Glutathionyl)Acetyl-Chloride-Forming] (EC 2.5.1.18), encoded by tgl:HFZ77_00380 or mrm:A7982_02346 or tgl:HFZ77_09380 or rid:RIdsm_00081 or hsi:BOX17_13615 or hoh:Hoch_1299 or abs:AZOBR_p1130155 or rsm:CMR15_20106 or bbro:BAU06_03300 or tom:BWR18_03155 or sjp:SJA_C1-19860 or tgl:HFZ77_08620 or app:CAP2UW1_3233 or tgl:HFZ77_00680 or tgl:HFZ77_11155 or rei:IE4771_CH02449 or tgl:HFZ77_12745 or rbd:ALSL_1589.
- TCE + GSH <=> DCVG + H+ + Cl- in the cytosol. Trichloroethene:Glutathione S-(1,2-Dichlorovinyl)Transferase (EC 2.5.1.18), encoded by tgl:HFZ77_00380 or mrm:A7982_02346 or tgl:HFZ77_09380 or rid:RIdsm_00081 or hsi:BOX17_13615 or hoh:Hoch_1299 or abs:AZOBR_p1130155 or rsm:CMR15_20106 or bbro:BAU06_03300 or tom:BWR18_03155 or sjp:SJA_C1-19860 or tgl:HFZ77_08620 or app:CAP2UW1_3233 or tgl:HFZ77_00680 or tgl:HFZ77_11155 or rei:IE4771_CH02449 or tgl:HFZ77_12745 or rbd:ALSL_1589.
- GSH + 2-(S-Glutathionyl)acetyl chloride <=> 2-(S-Glutathionyl)acetyl glutathione + H+ + Cl- in the cytosol. 2-(S-Glutathionyl)Acetyl-Chloride:Glutathione 2-(S-Glutathionyl)Acetyltransferase (EC 2.5.1.18), encoded by tgl:HFZ77_00380 or mrm:A7982_02346 or tgl:HFZ77_09380 or rid:RIdsm_00081 or hsi:BOX17_13615 or hoh:Hoch_1299 or abs:AZOBR_p1130155 or rsm:CMR15_20106 or bbro:BAU06_03300 or tom:BWR18_03155 or sjp:SJA_C1-19860 or tgl:HFZ77_08620 or app:CAP2UW1_3233 or tgl:HFZ77_00680 or tgl:HFZ77_11155 or rei:IE4771_CH02449 or tgl:HFZ77_12745 or rbd:ALSL_1589.
- Chloroacetyl chloride + GSH <=> S-(2-Chloroacetyl)glutathione + H+ + Cl- in the cytosol. Chloroacetyl-Chloride:Glutathione S-Chloroacetyltransferase (EC 2.5.1.18), encoded by tgl:HFZ77_00380 or mrm:A7982_02346 or tgl:HFZ77_09380 or rid:RIdsm_00081 or hsi:BOX17_13615 or hoh:Hoch_1299 or abs:AZOBR_p1130155 or rsm:CMR15_20106 or bbro:BAU06_03300 or tom:BWR18_03155 or sjp:SJA_C1-19860 or tgl:HFZ77_08620 or app:CAP2UW1_3233 or tgl:HFZ77_00680 or tgl:HFZ77_11155 or rei:IE4771_CH02449 or tgl:HFZ77_12745 or rbd:ALSL_1589.
- 1-Nitronaphthalene-5,6-oxide + GSH <=> 1-Nitro-5-hydroxy-6-glutathionyl-5,6-dihydronaphthalene in the cytosol. 1-Nitro-5-Hydroxy-6-Glutathionyl-5,6-Dihydronaphthalene Glutathione-Lyase (Epoxide-Forming) (EC 2.5.1.18), encoded by tgl:HFZ77_00380 or mrm:A7982_02346 or tgl:HFZ77_09380 or rid:RIdsm_00081 or hsi:BOX17_13615 or hoh:Hoch_1299 or abs:AZOBR_p1130155 or rsm:CMR15_20106 or bbro:BAU06_03300 or tom:BWR18_03155 or sjp:SJA_C1-19860 or tgl:HFZ77_08620 or app:CAP2UW1_3233 or tgl:HFZ77_00680 or tgl:HFZ77_11155 or rei:IE4771_CH02449 or tgl:HFZ77_12745 or rbd:ALSL_1589.
- 1-Nitronaphthalene-7,8-oxide + GSH <=> 1-Nitro-7-hydroxy-8-glutathionyl-7,8-dihydronaphthalene in the cytosol. 1-Nitro-7-Hydroxy-8-Glutathionyl-7,8-Dihydronaphthalene Glutathione-Lyase (Epoxide-Forming) (EC 2.5.1.18), encoded by tgl:HFZ77_00380 or mrm:A7982_02346 or tgl:HFZ77_09380 or rid:RIdsm_00081 or hsi:BOX17_13615 or hoh:Hoch_1299 or abs:AZOBR_p1130155 or rsm:CMR15_20106 or bbro:BAU06_03300 or tom:BWR18_03155 or sjp:SJA_C1-19860 or tgl:HFZ77_08620 or app:CAP2UW1_3233 or tgl:HFZ77_00680 or tgl:HFZ77_11155 or rei:IE4771_CH02449 or tgl:HFZ77_12745 or rbd:ALSL_1589.
- Bromobenzene-2,3-oxide + GSH <=> 2,3-Dihydro-2-S-glutathionyl-3-hydroxy bromobenzene in the cytosol. 2,3-Dihydro-2-S-Glutathionyl-3-Hydroxy Bromobenzene Glutathione-Lyase (Epoxide-Forming) (EC 2.5.1.18), encoded by tgl:HFZ77_00380 or mrm:A7982_02346 or tgl:HFZ77_09380 or rid:RIdsm_00081 or hsi:BOX17_13615 or hoh:Hoch_1299 or abs:AZOBR_p1130155 or rsm:CMR15_20106 or bbro:BAU06_03300 or tom:BWR18_03155 or sjp:SJA_C1-19860 or tgl:HFZ77_08620 or app:CAP2UW1_3233 or tgl:HFZ77_00680 or tgl:HFZ77_11155 or rei:IE4771_CH02449 or tgl:HFZ77_12745 or rbd:ALSL_1589.
- Benzo[a]pyrene-cis-7,8-dihydrodiol + GSH <=> 7,8-Dihydro-7-hydroxy-8-S-glutathionyl-benzo[a]pyrene + H2O in the cytosol. 7,8-dihydro-7-hydroxy-8-S-glutathionyl-benzo[a]pyrene hydrolase (EC 2.5.1.18), encoded by tgl:HFZ77_00380 or mrm:A7982_02346 or tgl:HFZ77_09380 or rid:RIdsm_00081 or hsi:BOX17_13615 or hoh:Hoch_1299 or abs:AZOBR_p1130155 or rsm:CMR15_20106 or bbro:BAU06_03300 or tom:BWR18_03155 or sjp:SJA_C1-19860 or tgl:HFZ77_08620 or app:CAP2UW1_3233 or tgl:HFZ77_00680 or tgl:HFZ77_11155 or rei:IE4771_CH02449 or tgl:HFZ77_12745 or rbd:ALSL_1589.
- (1S,2R)-Naphthalene epoxide + GSH <=> (1S)-Hydroxy-(2S)-glutathionyl-1,2-dihydronaphthalene in the cytosol. (1S)-Hydroxy-(2S)-Glutathionyl-1,2-Dihydronaphthalene Glutathione-Lyase (Epoxide-Forming) (EC 2.5.1.18), encoded by tgl:HFZ77_00380 or mrm:A7982_02346 or tgl:HFZ77_09380 or rid:RIdsm_00081 or hsi:BOX17_13615 or hoh:Hoch_1299 or abs:AZOBR_p1130155 or rsm:CMR15_20106 or bbro:BAU06_03300 or tom:BWR18_03155 or sjp:SJA_C1-19860 or tgl:HFZ77_08620 or app:CAP2UW1_3233 or tgl:HFZ77_00680 or tgl:HFZ77_11155 or rei:IE4771_CH02449 or tgl:HFZ77_12745 or rbd:ALSL_1589.
- 2,2-Dichloroacetaldehyde + GSH <=> S-(2,2-Dichloro-1-hydroxy)ethyl glutathione in the cytosol. S-(2,2-Dichloro-1-Hydroxy)Ethyl-Glutathione 2,2-Dichloroacetaldehyde-Lyase (Glutathione-Forming) (EC 2.5.1.18), encoded by tgl:HFZ77_00380 or mrm:A7982_02346 or tgl:HFZ77_09380 or rid:RIdsm_00081 or hsi:BOX17_13615 or hoh:Hoch_1299 or abs:AZOBR_p1130155 or rsm:CMR15_20106 or bbro:BAU06_03300 or tom:BWR18_03155 or sjp:SJA_C1-19860 or tgl:HFZ77_08620 or app:CAP2UW1_3233 or tgl:HFZ77_00680 or tgl:HFZ77_11155 or rei:IE4771_CH02449 or tgl:HFZ77_12745 or rbd:ALSL_1589.
- Benzo[a]pyrene-4,5-oxide + GSH <=> 4,5-Dihydro-4-hydroxy-5-S-glutathionyl-benzo[a]pyrene in the cytosol. 4,5-Dihydro-4-Hydroxy-5-S-Glutathionyl-Benzo[A]Pyrene Glutathione-Lyase (Epoxide-Forming) (EC 2.5.1.18), encoded by tgl:HFZ77_00380 or mrm:A7982_02346 or tgl:HFZ77_09380 or rid:RIdsm_00081 or hsi:BOX17_13615 or hoh:Hoch_1299 or abs:AZOBR_p1130155 or rsm:CMR15_20106 or bbro:BAU06_03300 or tom:BWR18_03155 or sjp:SJA_C1-19860 or tgl:HFZ77_08620 or app:CAP2UW1_3233 or tgl:HFZ77_00680 or tgl:HFZ77_11155 or rei:IE4771_CH02449 or tgl:HFZ77_12745 or rbd:ALSL_1589.
- 2-Bromoacetaldehyde + GSH <=> HBr + S-(Formylmethyl)glutathione + H+ in the cytosol. 2-Bromoacetaldehyde:Glutathione S-(Formylmethyl)Transferase (EC 2.5.1.18), encoded by tgl:HFZ77_00380 or mrm:A7982_02346 or tgl:HFZ77_09380 or rid:RIdsm_00081 or hsi:BOX17_13615 or hoh:Hoch_1299 or abs:AZOBR_p1130155 or rsm:CMR15_20106 or bbro:BAU06_03300 or tom:BWR18_03155 or sjp:SJA_C1-19860 or tgl:HFZ77_08620 or app:CAP2UW1_3233 or tgl:HFZ77_00680 or tgl:HFZ77_11155 or rei:IE4771_CH02449 or tgl:HFZ77_12745 or rbd:ALSL_1589.
- 1,2-Dibromoethane + GSH <=> Glutathione episulfonium ion + H+ + 2 HBr in the cytosol. 1,2-Dibromoethane:Glutathione Ethylenetransferase (EC 2.5.1.18), encoded by tgl:HFZ77_00380 or mrm:A7982_02346 or tgl:HFZ77_09380 or rid:RIdsm_00081 or hsi:BOX17_13615 or hoh:Hoch_1299 or abs:AZOBR_p1130155 or rsm:CMR15_20106 or bbro:BAU06_03300 or tom:BWR18_03155 or sjp:SJA_C1-19860 or tgl:HFZ77_08620 or app:CAP2UW1_3233 or tgl:HFZ77_00680 or tgl:HFZ77_11155 or rei:IE4771_CH02449 or tgl:HFZ77_12745 or rbd:ALSL_1589.
- GSH + (1S,2R)-Naphthalene epoxide <=> (1R)-Glutathionyl-(2R)-hydroxy-1,2-dihydronaphthalene in the cytosol. (1R)-Glutathionyl-(2R)-Hydroxy-1,2-Dihydronaphthalene Glutathione-Lyase (Epoxide-Forming) (EC 2.5.1.18), encoded by tgl:HFZ77_00380 or mrm:A7982_02346 or tgl:HFZ77_09380 or rid:RIdsm_00081 or hsi:BOX17_13615 or hoh:Hoch_1299 or abs:AZOBR_p1130155 or rsm:CMR15_20106 or bbro:BAU06_03300 or tom:BWR18_03155 or sjp:SJA_C1-19860 or tgl:HFZ77_08620 or app:CAP2UW1_3233 or tgl:HFZ77_00680 or tgl:HFZ77_11155 or rei:IE4771_CH02449 or tgl:HFZ77_12745 or rbd:ALSL_1589.
- Bromobenzene-3,4-oxide + GSH <=> 3,4-Dihydro-3-hydroxy-4-S-glutathionyl bromobenzene in the cytosol. 3,4-Dihydro-3-Hydroxy-4-S-Glutathionyl Bromobenzene Glutathione-Lyase (Epoxide-Forming) (EC 2.5.1.18), encoded by tgl:HFZ77_00380 or mrm:A7982_02346 or tgl:HFZ77_09380 or rid:RIdsm_00081 or hsi:BOX17_13615 or hoh:Hoch_1299 or abs:AZOBR_p1130155 or rsm:CMR15_20106 or bbro:BAU06_03300 or tom:BWR18_03155 or sjp:SJA_C1-19860 or tgl:HFZ77_08620 or app:CAP2UW1_3233 or tgl:HFZ77_00680 or tgl:HFZ77_11155 or rei:IE4771_CH02449 or tgl:HFZ77_12745 or rbd:ALSL_1589.
- GSH + 1-Nitronaphthalene-5,6-oxide <=> 1-Nitro-5-glutathionyl-6-hydroxy-5,6-dihydronaphthalene in the cytosol. 1-Nitro-5-Glutathionyl-6-Hydroxy-5,6-Dihydronaphthalene Glutathione-Lyase (Epoxide-Forming) (EC 2.5.1.18), encoded by tgl:HFZ77_00380 or mrm:A7982_02346 or tgl:HFZ77_09380 or rid:RIdsm_00081 or hsi:BOX17_13615 or hoh:Hoch_1299 or abs:AZOBR_p1130155 or rsm:CMR15_20106 or bbro:BAU06_03300 or tom:BWR18_03155 or sjp:SJA_C1-19860 or tgl:HFZ77_08620 or app:CAP2UW1_3233 or tgl:HFZ77_00680 or tgl:HFZ77_11155 or rei:IE4771_CH02449 or tgl:HFZ77_12745 or rbd:ALSL_1589.
- (1R,2S)-Naphthalene epoxide + GSH <=> (1R)-Hydroxy-(2R)-glutathionyl-1,2-dihydronaphthalene in the cytosol. (1R)-Hydroxy-(2R)-Glutathionyl-1,2-Dihydronaphthalene Glutathione-Lyase (Epoxide-Forming) (EC 2.5.1.18), encoded by tgl:HFZ77_00380 or mrm:A7982_02346 or tgl:HFZ77_09380 or rid:RIdsm_00081 or hsi:BOX17_13615 or hoh:Hoch_1299 or abs:AZOBR_p1130155 or rsm:CMR15_20106 or bbro:BAU06_03300 or tom:BWR18_03155 or sjp:SJA_C1-19860 or tgl:HFZ77_08620 or app:CAP2UW1_3233 or tgl:HFZ77_00680 or tgl:HFZ77_11155 or rei:IE4771_CH02449 or tgl:HFZ77_12745 or rbd:ALSL_1589.
- GSH + 1-Nitronaphthalene-7,8-oxide <=> 1-Nitro-7-glutathionyl-8-hydroxy-7,8-dihydronaphthalene in the cytosol. 1-Nitro-7-Glutathionyl-8-Hydroxy-7,8-Dihydronaphthalene Glutathione-Lyase (Epoxide-Forming) (EC 2.5.1.18), encoded by tgl:HFZ77_00380 or mrm:A7982_02346 or tgl:HFZ77_09380 or rid:RIdsm_00081 or hsi:BOX17_13615 or hoh:Hoch_1299 or abs:AZOBR_p1130155 or rsm:CMR15_20106 or bbro:BAU06_03300 or tom:BWR18_03155 or sjp:SJA_C1-19860 or tgl:HFZ77_08620 or app:CAP2UW1_3233 or tgl:HFZ77_00680 or tgl:HFZ77_11155 or rei:IE4771_CH02449 or tgl:HFZ77_12745 or rbd:ALSL_1589.
- 6-[2,3-Dihydroxy-1-(hydroxymethyl)propyl]-1,2-dihydro-7-hydroxy-9-methoxy-cyclopenta[c][1]benzopyran-3,4-dione => 2 H+ + alpha-(1,2-Dihydroxyethyl)-1,2,3,4-tetrahydro-7-hydroxy-9-methoxy-3,4-dioxocyclopenta[c][1]benzopyran-6-acetaldehyde in the cytosol. R09415, encoded by proc:Ptc2401_00813.
- alpha-(1,2-Dihydroxyethyl)-1,2,3,4-tetrahydro-7-hydroxy-9-methoxy-3,4-dioxocyclopenta[c][1]benzopyran-6-acetaldehyde => 2 H+ + Aflatoxin B1 dialdehyde in the cytosol. R09413, encoded by proc:Ptc2401_00813.
- 6-[2,3-Dihydroxy-1-(hydroxymethyl)propyl]-1,2-dihydro-7-hydroxy-9-methoxy-cyclopenta[c][1]benzopyran-3,4-dione => 2 H+ + 1,2,3,4-Tetrahydro-alpha,7-dihydroxy-beta-(hydroxymethyl)-9-methoxy-3,4-dioxocyclopenta[c][1]benzopyran-6-propanal in the cytosol. R09414, encoded by proc:Ptc2401_00813.
- 1,2,3,4-Tetrahydro-alpha,7-dihydroxy-beta-(hydroxymethyl)-9-methoxy-3,4-dioxocyclopenta[c][1]benzopyran-6-propanal => Aflatoxin B1 dialdehyde + 2 H+ in the cytosol. R09412, encoded by proc:Ptc2401_00813.
- Chloral hydrate + NADH + H+ <=> Trichloroethanol + H2O + NAD in the cytosol. Trichloroethanol:NAD+ oxidoreductase (EC 1.1.1.1), encoded by ret:RHE_CH00460 or rle:RL3344 or bxe:Bxe_B2357 or tgl:HFZ77_07750 or ypac:CEW88_02405 or psz:PSTAB_4136.